Organism: Ceraceosorus guamensis. Proteins placed by automatic annotation (unreviewed entries).

Other members. Genes: IE81DRAFT_315027 (A0A316VVI5)

Pathway: FMN biosynthesis (cofactor biosynthesis) in Ceraceosorus guamensis.
